MapMan bin: Protein modification > phosphorylation > TKL protein kinase superfamily (part 2 of 2)
Species: Glycine max
Database: MapMan bin assignment (PLAZA 5.0)
Identifier: 18.4.1
Parent bin: Protein modification > phosphorylation
Child terms with annotated genes: Protein modification > phosphorylation > TKL protein kinase superfamily > protein kinase (LRR-I) (19); Protein modification > phosphorylation > TKL protein kinase superfamily > LRR-X protein kinase families (30); Protein modification > phosphorylation > TKL protein kinase superfamily > protein kinase (LRR-XI) (63); Protein modification > phosphorylation > TKL protein kinase superfamily > protein kinase (LRR-XII) (49); Protein modification > phosphorylation > TKL protein kinase superfamily > LRR-XIII protein kinase families (15); Protein modification > phosphorylation > TKL protein kinase superfamily > protein kinase (LRR-XIV) (4); Protein modification > phosphorylation > TKL protein kinase superfamily > protein kinase (LRR-XV) (14); Protein modification > phosphorylation > TKL protein kinase superfamily > protein kinase (CrlRLK1) (44); Protein modification > phosphorylation > TKL protein kinase superfamily > protein kinase (DUF26) (88); Protein modification > phosphorylation > TKL protein kinase superfamily > protein kinase (Extensin) (19); Protein modification > phosphorylation > TKL protein kinase superfamily > protein kinase (L-lectin) (59); Protein modification > phosphorylation > TKL protein kinase superfamily > protein kinase (LRR-II) (25); Protein modification > phosphorylation > TKL protein kinase superfamily > protein kinase (LRK10-1-like) (16); Protein modification > phosphorylation > TKL protein kinase superfamily > protein kinase (LysM) (28); Protein modification > phosphorylation > TKL protein kinase superfamily > protein kinase (PERK) (17); Protein modification > phosphorylation > TKL protein kinase superfamily > protein kinase (RKF3) (11); Protein modification > phosphorylation > TKL protein kinase superfamily > G-Lectin protein kinase families (115); Protein modification > phosphorylation > TKL protein kinase superfamily > protein kinase (WAK/WAKL) (33); Protein modification > phosphorylation > TKL protein kinase superfamily > protein kinase (Crinkly-like) (13); Protein modification > phosphorylation > TKL protein kinase superfamily > protein kinase (C-Lectin) (2); Protein modification > phosphorylation > TKL protein kinase superfamily > URK kinase families (7); Protein modification > phosphorylation > TKL protein kinase superfamily > protein kinase (LRR-III) (79); Protein modification > phosphorylation > TKL protein kinase superfamily > protein kinase (MAP3K-RAF) (94); Protein modification > phosphorylation > TKL protein kinase superfamily > MLK protein kinase families (7); Protein modification > phosphorylation > TKL protein kinase superfamily > protein kinase (PERK-related) (9); Protein modification > phosphorylation > TKL protein kinase superfamily > receptor-like protein kinase (RLCK-II) (3); Protein modification > phosphorylation > TKL protein kinase superfamily > receptor-like protein kinase (RLCK-IV) (8); Protein modification > phosphorylation > TKL protein kinase superfamily > receptor-like protein kinase (RLCK-V) (21); Protein modification > phosphorylation > TKL protein kinase superfamily > receptor-like protein kinase (RLCK-VI) (30); Protein modification > phosphorylation > TKL protein kinase superfamily > RLCK-VII receptor-like protein kinase families (103); Protein modification > phosphorylation > TKL protein kinase superfamily > RLCK-VIII receptor-like protein kinase families (14); Protein modification > phosphorylation > TKL protein kinase superfamily > RLCK-IX receptor-like protein kinase families (35); Protein modification > phosphorylation > TKL protein kinase superfamily > protein kinase (LRR-IV) (8); Protein modification > phosphorylation > TKL protein kinase superfamily > receptor-like protein kinase (RLCK-X) (6); Protein modification > phosphorylation > TKL protein kinase superfamily > receptor-like protein kinase (RLCK-XI) (8); Protein modification > phosphorylation > TKL protein kinase superfamily > receptor-like protein kinase (RLCK-XII) (12); Protein modification > phosphorylation > TKL protein kinase superfamily > receptor-like protein kinase (RLCK-XV) (9); Protein modification > phosphorylation > TKL protein kinase superfamily > receptor-like protein kinase (RLCK-Os) (9); Protein modification > phosphorylation > TKL protein kinase superfamily > protein kinase (LRR-V) (15); Protein modification > phosphorylation > TKL protein kinase superfamily > LRR-VI protein kinase families (30); Protein modification > phosphorylation > TKL protein kinase superfamily > protein kinase (LRR-VII) (23); Protein modification > phosphorylation > TKL protein kinase superfamily > LRR-VIII protein kinase families (37); Protein modification > phosphorylation > TKL protein kinase superfamily > protein kinase (LRR-IX) (15)

Protein modification > phosphorylation > TKL protein kinase superfamily > G-Lectin protein kinase families, continued:
- LOC100786846 (G-type lectin S-receptor-like serine/threonine-protein kinase At1g11330)
- LOC100811148 (G-type lectin S-receptor-like serine/threonine-protein kinase At1g11300)
- LOC100794281 (G-type lectin S-receptor-like serine/threonine-protein kinase At5g24080)
- LOC100792537 (G-type lectin S-receptor-like serine/threonine-protein kinase At4g27290)
- LOC100807714 (G-type lectin S-receptor-like serine/threonine-protein kinase At4g03230)
- LOC100810407 (receptor-like serine/threonine-protein kinase SD1-8)
- LOC100807185 (G-type lectin S-receptor-like serine/threonine-protein kinase At4g03230)
- LOC100817558 (G-type lectin S-receptor-like serine/threonine-protein kinase At4g27290)
- LOC100808807 (G-type lectin S-receptor-like serine/threonine-protein kinase At4g27290)
- LOC100809353 (G-type lectin S-receptor-like serine/threonine-protein kinase At4g27290)
- LOC102667134 (G-type lectin S-receptor-like serine/threonine-protein kinase At4g27290)
- LOC100804557 (G-type lectin S-receptor-like serine/threonine-protein kinase At4g27290)
- LOC100787059 (G-type lectin S-receptor-like serine/threonine-protein kinase At4g27290)
- LOC100808227 (G-type lectin S-receptor-like serine/threonine-protein kinase At4g27290)
- LOC100775424 (G-type lectin S-receptor-like serine/threonine-protein kinase At5g24080)
- LOC100812200 (G-type lectin S-receptor-like serine/threonine-protein kinase At4g27290)
- LOC100778155 (G-type lectin S-receptor-like serine/threonine-protein kinase At4g27290)
- LOC100812107 (G-type lectin S-receptor-like serine/threonine-protein kinase SD3-1)
- LOC100787985 (G-type lectin S-receptor-like serine/threonine-protein kinase SD2-5)
- LOC100819141 (G-type lectin S-receptor-like serine/threonine-protein kinase At4g27290)
- LOC100814745 (G-type lectin S-receptor-like serine/threonine-protein kinase At4g27290)
- LOC100803488 (G-type lectin S-receptor-like serine/threonine-protein kinase At4g27290)
- LOC100802962 (G-type lectin S-receptor-like serine/threonine-protein kinase SD1-1)
- LOC100812007 (uncharacterized LOC100812007)
- LOC100792011 (G-type lectin S-receptor-like serine/threonine-protein kinase At4g27290)
- LOC100305421 (S-locus lectin protein kinase family protein)
- LOC100775297 (G-type lectin S-receptor-like serine/threonine-protein kinase At4g03230)
- LOC100779455 (G-type lectin S-receptor-like serine/threonine-protein kinase At1g11300)
- LOC100790436 (G-type lectin S-receptor-like serine/threonine-protein kinase At4g27290)
- LOC100807333 (putative receptor protein kinase ZmPK1)
- LOC113002415 (G-type lectin S-receptor-like serine/threonine-protein kinase At1g11300)
- LOC100810583 (G-type lectin S-receptor-like serine/threonine-protein kinase At2g19130)
- Glyma.06G262400
- LOC102660295 (G-type lectin S-receptor-like serine/threonine-protein kinase B120)
- LOC100786721 (G-type lectin S-receptor-like serine/threonine-protein kinase B120)
- LOC100786696 (G-type lectin S-receptor-like serine/threonine-protein kinase At4g27290)
- LOC100784990 (putative receptor protein kinase ZmPK1)
- LOC100812814 (G-type lectin S-receptor-like serine/threonine-protein kinase At1g11410)
- LOC100807748 (G-type lectin S-receptor-like serine/threonine-protein kinase At4g27290)
- LOC100810552 (putative receptor protein kinase ZmPK1)
- LOC100811896 (G-type lectin S-receptor-like serine/threonine-protein kinase At1g11300)
- LOC100782258 (G-type lectin S-receptor-like serine/threonine-protein kinase SD2-5)
- LOC100791158 (G-type lectin S-receptor-like serine/threonine-protein kinase SD2-5)
- Glyma.04G149800
- LOC106794169 (G-type lectin S-receptor-like serine/threonine-protein kinase B120)
- LOC100776389 (G-type lectin S-receptor-like serine/threonine-protein kinase At4g27290)
- LOC100809487 (putative receptor protein kinase ZmPK1)
- LOC100795819 (G-type lectin S-receptor-like serine/threonine-protein kinase At1g34300)
- Glyma.12G145300
- LOC100810753 (G-type lectin S-receptor-like serine/threonine-protein kinase At1g34300)
- LOC100785351 (putative receptor protein kinase ZmPK1)
- Glyma.13G249000
- Glyma.13G283100
- LOC100819157 (G-type lectin S-receptor-like serine/threonine-protein kinase At4g27290)
- LOC100784287 (putative receptor protein kinase ZmPK1)
- LOC112998545 (G-type lectin S-receptor-like serine/threonine-protein kinase At4g27290)
- LOC100794112 (G-type lectin S-receptor-like serine/threonine-protein kinase At4g27290)
- LOC100786566 (putative receptor protein kinase ZmPK1)
- LOC100782119 (G-type lectin S-receptor-like serine/threonine-protein kinase At2g19130)
- Glyma.12G140800
- LOC100786000 (G-type lectin S-receptor-like serine/threonine-protein kinase At4g27290)
- LOC100792388 (putative receptor protein kinase ZmPK1)
- LOC100797331 (receptor-like serine/threonine-protein kinase SD1-8)
- LOC100809478 (G-type lectin S-receptor-like serine/threonine-protein kinase SD3-1)
- GSRLCK (receptor-like cytoplasmic serine/threonine protein kinase GsRLCK)
- LOC100809726 (serine/threonine-protein kinase-like protein ACR4)
- LOC100817026 (G-type lectin S-receptor-like serine/threonine-protein kinase SD1-1)
- LOC100810955 (G-type lectin S-receptor-like serine/threonine-protein kinase At4g27290)
- LOC100791152 (probable receptor-like protein kinase At5g20050)
- LOC106794168 (G-type lectin S-receptor-like serine/threonine-protein kinase At1g11300)
- LOC100784066 (G-type lectin S-receptor-like serine/threonine-protein kinase At4g27290)
- LOC100782811 (G-type lectin S-receptor-like serine/threonine-protein kinase At4g27290)
- LOC106799702 (receptor-like serine/threonine-protein kinase SD1-7)
- LOC100776310 (G-type lectin S-receptor-like serine/threonine-protein kinase At4g27290)
- LOC100819308 (putative receptor protein kinase ZmPK1)
- LOC112998788 (uncharacterized LOC112998788)
- LOC100808408 (putative receptor protein kinase ZmPK1)
- Glyma.13G303400
- LOC100792540 (serine/threonine-protein kinase-like protein ACR4)
- LOC100802437 (receptor-like serine/threonine-protein kinase SD1-8)
- LOC100817898 (G-type lectin S-receptor-like serine/threonine-protein kinase At4g03230)
- LOC100795393 (serine/threonine-protein kinase-like protein ACR4)
- LOC100795006 (G-type lectin S-receptor-like serine/threonine-protein kinase At4g27290)
- LOC100786515 (G-type lectin S-receptor-like serine/threonine-protein kinase At4g27290)
- Glyma.12G140400
- LOC112998744 (G-type lectin S-receptor-like serine/threonine-protein kinase At4g27290)
- LOC100808319 (serine/threonine-protein kinase-like protein ACR4)
- LOC100305396 (protein kinase)
- LOC100812022 (uncharacterized LOC100812022)
- LOC100809852 (G-type lectin S-receptor-like serine/threonine-protein kinase At2g19130)

Protein modification > phosphorylation > TKL protein kinase superfamily > protein kinase (WAK/WAKL) (33):
Glyma.04G244000, Glyma.07G137000, Glyma.09G027800, Glyma.18G239700, Glyma.19G230300, LOC100305415, LOC100775699, LOC100775709, LOC100776778, LOC100777480, LOC100778914, LOC100779130, LOC100779983, LOC100781051, LOC100783644, LOC100784078, LOC100785674, LOC100792803, LOC100793114, LOC100795455, LOC100797492, LOC100798027, LOC100798794, LOC100799320, LOC100799848,
LOC100801993, LOC100804678, LOC100809858, LOC100810861, LOC100819535, LOC106795446, LOC106795885, LOC113001466

Protein modification > phosphorylation > TKL protein kinase superfamily > protein kinase (Crinkly-like) (13):
LOC100805573, LOC100802403, LOC100816264, LOC100786639, LOC100807392, Glyma.14G059100, LOC100809215, LOC100776682, LOC100802259, LOC100782916, LOC100814476, LOC100797455, LOC100305418

Protein modification > phosphorylation > TKL protein kinase superfamily > protein kinase (C-Lectin) (2):
- LOC100779497 (C-type lectin receptor-like tyrosine-protein kinase At1g52310)
- LOC100794353 (C-type lectin receptor-like tyrosine-protein kinase At1g52310)

Protein modification > phosphorylation > TKL protein kinase superfamily > URK kinase families (7):
LOC100779880, LOC100790181, LOC100791979, LOC100807955, LOC100809641, LOC100810557, LOC102663798

Protein modification > phosphorylation > TKL protein kinase superfamily > protein kinase (LRR-III) (79):
Glyma.14G214700, LOC100775340, LOC100776204, LOC100776232, LOC100777862, LOC100778816, LOC100779158, LOC100780435, LOC100781394, LOC100781593, LOC100781597, LOC100781702, LOC100783086, LOC100783234, LOC100783979, LOC100784259, LOC100784503, LOC100785189, LOC100786526, LOC100786831, LOC100786974, LOC100786980, LOC100787556, LOC100787710, LOC100788151,
LOC100788386, LOC100788667, LOC100788892, LOC100788898, LOC100790485, LOC100790660, LOC100792873, LOC100793639, LOC100793996, LOC100795021, LOC100795611, LOC100796011, LOC100796171, LOC100796675, LOC100799290, LOC100801053, LOC100801103, LOC100802295, LOC100802475, LOC100803999, LOC100804135, LOC100804368, LOC100804799, LOC100806058, LOC100806857,
LOC100807517, LOC100809208, LOC100809359, LOC100809866, LOC100809980, LOC100810095, LOC100810225, LOC100810353, LOC100810749, LOC100810832, LOC100811051, LOC100811174, LOC100811980, LOC100813065, LOC100813074, LOC100814059, LOC100814524, LOC100816925, LOC100818344, LOC100818955, LOC100819102, LOC100820186, LOC100820334, LOC102660494, LOC102662178,
LOC102667237, LOC102668068, LRK1, RHG1

Protein modification > phosphorylation > TKL protein kinase superfamily > protein kinase (MAP3K-RAF) (94):
LOC112997651, LOC100815858, LOC100807899, LOC100806334, LOC100817937, LOC100799437, LOC100782737, LOC100806033, LOC100804170, LOC100788033, LOC100789273, LOC100794498, LOC100795964, LOC100807921, LOC100500590, LOC100785569, LOC102666416, LOC100799639, LOC100801946, LOC100816522, LOC100782903, LOC100808329, LOC100818780, LOC100812598, LOC100779137,
LOC100788742, LOC100775768, LOC100815995, LOC100792887, LOC100803377, LOC100810612, LOC100779077, LOC100778344, LOC100796593, LOC100814245, LOC100810435, LOC100803469, LOC100819995, LOC100807193, LOC100794239, LOC100806527, LOC100805180, LOC100796762, LOC100780884, PK6, LOC100799586, LOC100810411, LOC100819234, LOC100804884, LOC100801030,
LOC100820513, CAMK1, LOC100790126, LOC100793237, LOC100785212, LOC100816767, LOC100807361, LOC100808435, Glyma.03G036000, LOC100797987, LOC100779790, LOC100790135, LOC100813707, LOC100809991, LOC100816332, LOC100799118, LOC100786710, LOC100800867, LOC100807496, LOC100810711, LOC100809251, LOC100788536, LOC100787894, LOC100784454, LOC100802996,
LOC100816708, LOC100786546, LOC100806635, LOC100813948, LOC100803225, LOC100784109, LOC100800648, LOC100789341, LOC100778530, LOC100810555, LOC100802077, LOC100791455, EDR1, LOC100809898, LOC100818047, LOC100809826, LOC100810171, LOC100803917, LOC100807757

Protein modification > phosphorylation > TKL protein kinase superfamily > MLK protein kinase families (7):
- LOC100778844 (uncharacterized LOC100778844)
- LOC100780636 (E3 ubiquitin-protein ligase KEG)
- LOC100784274 (E3 ubiquitin-protein ligase KEG)
- LOC100785390 (protein kinase and PP2C-like domain-containing protein)
- LOC100789098 (uncharacterized LOC100789098)
- LOC100789574 (E3 ubiquitin-protein ligase KEG)
- LOC100813704 (uncharacterized LOC100813704)

Protein modification > phosphorylation > TKL protein kinase superfamily > protein kinase (PERK-related) (9):
- Glyma.13G351450
- Glyma.13G351500
- LOC100305413 (protein kinase family protein)
- LOC100779310 (inactive protein kinase SELMODRAFT_444075)
- LOC100783226 (inactive protein kinase SELMODRAFT_444075)
- LOC100804766 (inactive protein kinase SELMODRAFT_444075)
- LOC100813141 (inactive protein kinase SELMODRAFT_444075)
- LOC100816340 (inactive protein kinase SELMODRAFT_444075)
- LOC100819546 (inactive protein kinase SELMODRAFT_444075)

Protein modification > phosphorylation > TKL protein kinase superfamily > receptor-like protein kinase (RLCK-II) (3):
- Glyma.03G035300
- LOC100808712 (probable serine/threonine-protein kinase PBL1)
- LOC100809117 (probable serine/threonine-protein kinase PBL1)

Protein modification > phosphorylation > TKL protein kinase superfamily > receptor-like protein kinase (RLCK-IV) (8):
LOC100811511, Glyma.02G224001, LOC100798260, LOC100792034, LOC100305423, LOC100815871, LOC100819818, Glyma.16G034626

Protein modification > phosphorylation > TKL protein kinase superfamily > receptor-like protein kinase (RLCK-V) (21):
LOC100784634, LOC100797440, LOC100779420, LOC100778444, LOC100305432, LOC100778269, LOC100793499, LOC732653, LOC100817295, LOC100818864, LOC100800724, LOC100798916, LOC100305442, LOC100305384, LOC100777348, LOC100785337, LOC100787014, LOC100813931, LOC100797726, LOC100305439, LOC100786349

Protein modification > phosphorylation > TKL protein kinase superfamily > receptor-like protein kinase (RLCK-VI) (30):
LOC100819499, LOC100818314, LOC100812793, LOC100815722, LOC100804983, LOC100305405, LOC100817908, LOC102670300, LOC100776081, LOC100808074, Glyma.04G245300, LOC100814635, LOC100780623, Glyma.06G117900, LOC100802873, LOC100782832, LOC100781529, LOC100305398, LOC100787158, LOC100794225, Glyma.13G034500, LOC100789189, LOC100820245, LOC100802176, LOC100818913,
LOC100775930, Glyma.03G241600, LOC100786826, LOC100801765, LOC100787372

Protein modification > phosphorylation > TKL protein kinase superfamily > RLCK-VII receptor-like protein kinase families (103):
LOC100810856 LOC100796854 LOC100791844 LOC100305406 LOC100811825 LOC100783759 LOC100804970 LOC100305411 LOC100794193 LOC100814241 LOC100819242 LOC100787151 LOC100305390 LOC100814575 LOC100802537 LOC100786405 LOC100782248 LOC100787127 LOC100784079 LOC100804000 LOC100808795 LOC100777578 LOC100819620 LOC100802866 LOC100809298
LOC100305438 LOC100499648 LOC100788896 LOC100809778 LOC102664409 LOC100785631 LOC100305403 LOC100799411 LOC100793817 LOC100794722 LOC100807510 LOC100793549 LOC100800735 LOC100796595 LOC100305401 LOC100804526 LOC100790911 LOC100778116 LOC100777987 Glyma.02G019500 LOC100305443 LOC100783535 LOC100820613 LOC100790454 LOC100798404
LOC100818744 LOC100798806 LOC100818024 LOC100805544 LOC102662348 LOC100807682 LOC100817276 LOC100305393 LOC100784625 LOC100810614 LOC100805771 LOC100305440 LOC100777910 LOC100802636 LOC100305441 LOC100795058 LOC100786966 LOC100812366 LOC100790474 LOC100499647 LOC100797557 LOC100813060 LOC100800465 LOC100775722 LOC100788856
LOC100775335 LOC100811821 LOC100819547 LOC100305426 LOC100812725 LOC100809679 LOC100785385 LOC100797003 LOC106795104 LOC100305425 LOC100796654 LOC100820300 LOC100305422 LOC100790828 LOC100800654 LOC100305397 LOC100813130 LOC100305417 LOC100790026 LOC100794680 LOC100805675 Glyma.04G017000 LOC100781858 LOC100305361 LOC100776041
LOC100820361 LOC102668266 LOC100798032

Protein modification > phosphorylation > TKL protein kinase superfamily > RLCK-VIII receptor-like protein kinase families (14):
LOC100305419, LOC100499641, LOC100499642, LOC100777194, LOC100786291, LOC100790016, LOC100808383, LOC100812507, LOC100813950, LOC100817460, LOC100817870, PTI1, PTI1A, PTI1B

Protein modification > phosphorylation > TKL protein kinase superfamily > RLCK-IX receptor-like protein kinase families (35):
- LOC100784632 (U-box domain-containing protein 33)
- LOC100803867 (U-box domain-containing protein 52)
- LOC100799611 (U-box domain-containing protein 35)
- LOC100803461 (U-box domain-containing protein 52)
- LOC100818628 (U-box domain-containing protein 35)
- LOC100788846 (U-box domain-containing protein 33)
- LOC100798861 (U-box domain-containing protein 35)
- LOC100785729 (U-box domain-containing protein 52)
- LOC100801947 (U-box domain-containing protein 35)
- LOC100779981 (U-box domain-containing protein 35)
- LOC100818471 (U-box domain-containing protein 35)
- LOC100820178 (probable receptor-like protein kinase At1g30570)
- LOC100797367 (putative U-box domain-containing protein 50)
- LOC100802306 (U-box domain-containing protein 35)
- Glyma.19G019780
- LOC100780079 (U-box domain-containing protein 33)
- LOC100791005 (U-box domain-containing protein 35)
- LOC100801699 (U-box domain-containing protein 35)
- LOC100781596 (U-box domain-containing protein 33)
- LOC100801601 (U-box domain-containing protein 35)
- LOC100305436 (protein kinase family protein)
- LOC100780443 (probable serine/threonine-protein kinase PBL28)
- LOC100786386 (U-box domain-containing protein 51)
- LOC100799675 (U-box domain-containing protein 32)
- LOC100803837 (U-box domain-containing protein 35)
- LOC100815066 (probable serine/threonine-protein kinase PBL28)
- LOC100805896 (U-box domain-containing protein 34)
- LOC100799032 (U-box domain-containing protein 33)
- LOC100787938 (U-box domain-containing protein 32)
- LOC100818435 (U-box domain-containing protein 35)
- LOC100787522 (U-box domain-containing protein 52)
- LOC100786771 (putative U-box domain-containing protein 50)
- LOC100783597 (U-box domain-containing protein 52)
- LOC100807515 (U-box domain-containing protein 33)
- LOC100810508 (U-box domain-containing protein 33)

Protein modification > phosphorylation > TKL protein kinase superfamily > protein kinase (LRR-IV) (8):
LOC100775422, LOC100777169, LOC100779591, LOC100784155, LOC100789253, LOC100797612, LOC100806056, LOC100816801

Protein modification > phosphorylation > TKL protein kinase superfamily > receptor-like protein kinase (RLCK-X) (6):
- LOC100775826 (probable receptor-like protein kinase At1g80640)
- LOC100784795 (probable receptor-like protein kinase At1g80640)
- LOC100785380 (probable receptor-like protein kinase At1g80640)
- LOC100811188 (probable receptor-like protein kinase At1g80640)
- LOC100811491 (probable receptor-like protein kinase At1g80640)
- LOC100812044 (probable receptor-like protein kinase At1g80640)

Protein modification > phosphorylation > TKL protein kinase superfamily > receptor-like protein kinase (RLCK-XI) (8):
Glyma.16G201500, Glyma.20G152800, LOC100800845, LOC100803379, LOC100807432, LOC100814933, LOC100817816, LOC100819101

Protein modification > phosphorylation > TKL protein kinase superfamily > receptor-like protein kinase (RLCK-XII) (12):
- LOC100795258 (serine/threonine-protein kinase BSK2)
- LOC100781583 (serine/threonine-protein kinase BSK1)
- LOC100804210 (serine/threonine-protein kinase BSK5)
- LOC100814477 (serine/threonine-protein kinase BSK6)
- LOC100808907 (serine/threonine-protein kinase BSK1)
- LOC732542 (TPR-containing protein kinase)
- LOC100793576 (serine/threonine-protein kinase BSK2)
- LOC100797107 (serine/threonine-protein kinase BSK7)
- Glyma.11G134000
- LOC100781311 (serine/threonine-protein kinase BSK3)
- LOC100819210 (serine/threonine-protein kinase BSK7)
- LOC100799260 (serine/threonine-protein kinase BSK3)

Protein modification > phosphorylation > TKL protein kinase superfamily > receptor-like protein kinase (RLCK-XV) (9):
- LOC100791193 (PTI1-like tyrosine-protein kinase-like)
- LOC100819540 (PTI1-like tyrosine-protein kinase At3g15890)
- LOC100814204 (PTI1-like tyrosine-protein kinase At3g15890)
- LOC100783365 (PTI1-like tyrosine-protein kinase At3g15890)
- LOC100788153 (PTI1-like tyrosine-protein kinase At3g15890)
- LOC100793659 (PTI1-like tyrosine-protein kinase At3g15890)
- LOC100800710 (PTI1-like tyrosine-protein kinase At3g15890)
- LOC100817283 (PTI1-like tyrosine-protein kinase At3g15890)
- LOC100787687 (PTI1-like tyrosine-protein kinase At3g15890)

Protein modification > phosphorylation > TKL protein kinase superfamily > receptor-like protein kinase (RLCK-Os) (9):
LOC100775360 LOC100803355 LOC100819737 LOC100816921 LOC100305451 Glyma.09G056000 Glyma.15G161900 LOC100820269 Glyma.09G055700

Protein modification > phosphorylation > TKL protein kinase superfamily > protein kinase (LRR-V) (15):
- Glyma.03G143000
- LOC100499627 (LRR receptor-like kinase)
- LOC100780323 (protein STRUBBELIG-RECEPTOR FAMILY 6)
- LOC100781455 (protein STRUBBELIG-RECEPTOR FAMILY 8)
- LOC100785529 (protein STRUBBELIG-RECEPTOR FAMILY 5)
- LOC100793423 (protein STRUBBELIG-RECEPTOR FAMILY 3)
- LOC100794130 (protein STRUBBELIG-RECEPTOR FAMILY 3)
- LOC100802955 (protein STRUBBELIG-RECEPTOR FAMILY 3)
- LOC100803711 (protein STRUBBELIG-RECEPTOR FAMILY 8)
- LOC100804771 (protein STRUBBELIG-RECEPTOR FAMILY 3)
- LOC100807707 (protein STRUBBELIG-RECEPTOR FAMILY 6)
- LOC100811490 (protein STRUBBELIG-RECEPTOR FAMILY 3)
- LOC100816202 (protein STRUBBELIG-RECEPTOR FAMILY 2)
- LOC106795346 (protein STRUBBELIG-RECEPTOR FAMILY 3)
- LRPK (serine/threonine-protein kinase LRPK)

Protein modification > phosphorylation > TKL protein kinase superfamily > LRR-VI protein kinase families (30):
LOC100779427 LOC100779744 LOC100780663 LOC100781978 LOC100784541 LOC100784640 LOC100785707 LOC100786077 LOC100786591 LOC100788002 LOC100789785 LOC100792145 LOC100792450 LOC100794714 LOC100797327 LOC100799183 LOC100800018 LOC100801161 LOC100802978 LOC100803061 LOC100807163 LOC100807539 LOC100808098 LOC100808724 LOC100808994
LOC100809790 LOC100813207 LOC100813412 LOC100814122 LOC100820416

Protein modification > phosphorylation > TKL protein kinase superfamily > protein kinase (LRR-VII) (23):
LOC100813535, LOC100813764, LOC100795838, LOC100778920, LOC100804785, LOC100788556, LOC100801571, Glyma.17G074101, LOC100812508, LOC100784869, LOC100809704, LOC100800970, LOC100784917, LOC100805681, LOC100305362, LOC100787157, LOC100807051, LOC100807390, LOC100791204, LOC100790365, LOC100781943, LOC100780307, LOC100791629

Protein modification > phosphorylation > TKL protein kinase superfamily > LRR-VIII protein kinase families (37):
Glyma.07G270700, LOC100305357, LOC100305385, LOC100305400, LOC100305430, LOC100777308, LOC100780344, LOC100780567, LOC100782142, LOC100782366, LOC100783862, LOC100784864, LOC100784920, LOC100785451, LOC100785752, LOC100786172, LOC100786467, LOC100786496, LOC100791136, LOC100792249, LOC100796868, LOC100798233, LOC100798809, LOC100798947, LOC100799888,
LOC100800529, LOC100801035, LOC100801071, LOC100809775, LOC100810323, LOC100811702, LOC100812068, LOC100815005, LOC100815226, LOC100817368, LOC121173337, SARK

Protein modification > phosphorylation > TKL protein kinase superfamily > protein kinase (LRR-IX) (15):
- LOC100814501 (receptor protein kinase TMK1)
- LOC100781857 (receptor protein kinase TMK1)
- LOC100815045 (receptor protein kinase TMK1)
- LOC100286794 (Rhg4-like receptor kinase II)
- LOC100781851 (receptor-like kinase TMK4)
- LOC100789646 (receptor protein kinase TMK1)
- LOC100813768 (receptor protein kinase TMK1)
- LOC100803759 (receptor protein kinase TMK1)
- LOC100785090 (receptor-like kinase TMK3)
- LOC100776064 (receptor protein kinase TMK1)
- LOC100783655 (receptor-like kinase TMK4)
- RHG4 (receptor-like kinase RHG4)
- LOC100788903 (receptor protein kinase TMK1)
- LOC100305404 (NAK-type protein kinase)
- LOC100305366 (protein kinase)
